Purine nucleoside salvage in Myroides phaeus

Class: Purine metabolism. Proteins placed by automatic annotation (unreviewed entries).

Other members. Genes: SAMN05421818_1074 (A0A1G8DGF4)
